EMBL GEMs Photobacterium kishitanii ATCC BAA 1194: Sulfur metabolism
Organism: Photobacterium kishitanii ATCC BAA 1194
3 reactions and 1 gene.
The model file names no subsystems; reactions are grouped by the subsystem or pathway that their identifiers have in BiGG, VMH, KEGG or MetaCyc, so a group may be only a fragment of its pathway.

- Reduced FMN + O2 + Taurine → Aminoacetaldehyde + FMN + H+ + H2O + Sulfite in the cytosol. FMNH2 dependent monooxygenase, no gene assigned.
- Aminoacetaldehyde + H2O + Nicotinamide adenine dinucleotide → Glycine + 2 H+ + Nicotinamide adenine dinucleotide - reduced in the cytosol. Aminoacetaldehyde oxidation, encoded by WP_045045034.1.
- 2 Reduced glutathione + Thiosulfate ⇌ Oxidized glutathione + Hydrogen sulfide + Sulfite in the cytosol. Thiosulfate Reductase (EC 2.8.1.3), no gene assigned.